A KEGG organism pathway
Organism: Nostoc sp. CENA543 (Prokaryotes > Bacteria > Cyanobacteriota > Nostoc)
Derived from the reference map by orthology, which does not show that the pathway is active here.

[Reaction sequence 1]
1. Acetyl-[acyl-carrier protein] + Malonyl-[acyl-carrier protein] => Acetoacetyl-[acp]. Acetyl-[acyl-carrier protein] + Malonyl-[acyl-carrier protein] <=> Acetoacetyl-[acp] + CO2 + Acyl-carrier protein (R04355, EC 2.3.1.179). Catalysed by 3-oxoacyl-[acyl-carrier-protein] synthase II: fabF (CLI64_25910), CLI64_18510.
2. Acetoacetyl-[acp] <=> (3R)-3-Hydroxybutanoyl-[acyl-carrier protein]. (3R)-3-Hydroxybutanoyl-[acyl-carrier protein] + NADP+ <=> Acetoacetyl-[acp] + NADPH + H+ (R04533, EC 1.1.1.100). Catalysed by 3-oxoacyl-[acyl-carrier protein] reductase: CLI64_05090, fabG (CLI64_05640), CLI64_17270, CLI64_09695.
3. (3R)-3-Hydroxybutanoyl-[acyl-carrier protein] <=> But-2-enoyl-[acyl-carrier protein]. (3R)-3-Hydroxybutanoyl-[acyl-carrier protein] <=> But-2-enoyl-[acyl-carrier protein] + H2O (R04428, EC 4.2.1.59). Catalysed by 3-hydroxyacyl-[acyl-carrier-protein] dehydratase: fabZ (CLI64_23420).
4. But-2-enoyl-[acyl-carrier protein] <=> Butyryl-[acp]. Butyryl-[acp] + NAD+ <=> But-2-enoyl-[acyl-carrier protein] + NADH + H+ (R04429, EC 1.3.1.9). Catalysed by enoyl-[acyl-carrier protein] reductase I: CLI64_18575. Alternatively: Butyryl-[acp] + NADP+ <=> But-2-enoyl-[acyl-carrier protein] + NADPH + H+ (R04430, EC 1.3.1.10). Catalysed by enoyl-[acyl-carrier protein] reductase I: CLI64_18575.
5. Butyryl-[acp] + Malonyl-[acyl-carrier protein] => 3-Oxohexanoyl-[acp]. Butyryl-[acp] + Malonyl-[acyl-carrier protein] <=> 3-Oxohexanoyl-[acp] + CO2 + Acyl-carrier protein (R04952, EC 2.3.1.179). Catalysed by 3-oxoacyl-[acyl-carrier-protein] synthase II: fabF, CLI64_18510.
6. 3-Oxohexanoyl-[acp] <=> (3R)-3-Hydroxyhexanoyl-[acyl-carrier protein]. (3R)-3-Hydroxyhexanoyl-[acyl-carrier protein] + NADP+ <=> 3-Oxohexanoyl-[acp] + NADPH + H+ (R04953, EC 1.1.1.100). Catalysed by 3-oxoacyl-[acyl-carrier protein] reductase: CLI64_05090, fabG, CLI64_17270, CLI64_09695.
7. (3R)-3-Hydroxyhexanoyl-[acyl-carrier protein] <=> trans-Hex-2-enoyl-[acp]. (3R)-3-Hydroxyhexanoyl-[acyl-carrier protein] <=> trans-Hex-2-enoyl-[acp] + H2O (R04954, EC 4.2.1.59). Catalysed by 3-hydroxyacyl-[acyl-carrier-protein] dehydratase: fabZ.
8. trans-Hex-2-enoyl-[acp] <=> Hexanoyl-[acp]. Hexanoyl-[acp] + NAD+ <=> trans-Hex-2-enoyl-[acp] + NADH + H+ (R04955, EC 1.3.1.9). Catalysed by enoyl-[acyl-carrier protein] reductase I: CLI64_18575. Alternatively: Hexanoyl-[acp] + NADP+ <=> trans-Hex-2-enoyl-[acp] + NADPH + H+ (R04956, EC 1.3.1.10). Catalysed by enoyl-[acyl-carrier protein] reductase I: CLI64_18575.
9. Hexanoyl-[acp] + Malonyl-[acyl-carrier protein] => 3-Oxooctanoyl-[acp]. Hexanoyl-[acp] + Malonyl-[acyl-carrier protein] <=> 3-Oxooctanoyl-[acp] + CO2 + Acyl-carrier protein (R04957, EC 2.3.1.179). Catalysed by 3-oxoacyl-[acyl-carrier-protein] synthase II: fabF, CLI64_18510.
10. 3-Oxooctanoyl-[acp] <=> (3R)-3-Hydroxyoctanoyl-[acyl-carrier protein]. (3R)-3-Hydroxyoctanoyl-[acyl-carrier protein] + NADP+ <=> 3-Oxooctanoyl-[acp] + NADPH + H+ (R04536, EC 1.1.1.100). Catalysed by 3-oxoacyl-[acyl-carrier protein] reductase: CLI64_05090, fabG, CLI64_17270, CLI64_09695.
11. (3R)-3-Hydroxyoctanoyl-[acyl-carrier protein] <=> trans-Oct-2-enoyl-[acp]. (3R)-3-Hydroxyoctanoyl-[acyl-carrier protein] <=> trans-Oct-2-enoyl-[acp] + H2O (R04537, EC 4.2.1.59). Catalysed by 3-hydroxyacyl-[acyl-carrier-protein] dehydratase: fabZ.
12. trans-Oct-2-enoyl-[acp] <=> Octanoyl-[acp]. Octanoyl-[acp] + NAD+ <=> trans-Oct-2-enoyl-[acp] + NADH + H+ (R04958, EC 1.3.1.9). Catalysed by enoyl-[acyl-carrier protein] reductase I: CLI64_18575. Alternatively: Octanoyl-[acp] + NADP+ <=> trans-Oct-2-enoyl-[acp] + NADPH + H+ (R04959, EC 1.3.1.10). Catalysed by enoyl-[acyl-carrier protein] reductase I: CLI64_18575.
13. Octanoyl-[acp] + Malonyl-[acyl-carrier protein] => 3-Oxodecanoyl-[acp]. Octanoyl-[acp] + Malonyl-[acyl-carrier protein] <=> 3-Oxodecanoyl-[acp] + CO2 + Acyl-carrier protein (R04960, EC 2.3.1.179). Catalysed by 3-oxoacyl-[acyl-carrier-protein] synthase II: fabF, CLI64_18510.
14. 3-Oxodecanoyl-[acp] <=> (3R)-3-Hydroxydecanoyl-[acyl-carrier protein]. (3R)-3-Hydroxydecanoyl-[acyl-carrier protein] + NADP+ <=> 3-Oxodecanoyl-[acp] + NADPH (R04534, EC 1.1.1.100). Catalysed by 3-oxoacyl-[acyl-carrier protein] reductase: CLI64_05090, fabG, CLI64_17270, CLI64_09695.
15. (3R)-3-Hydroxydecanoyl-[acyl-carrier protein] <=> trans-Dec-2-enoyl-[acp]. (3R)-3-Hydroxydecanoyl-[acyl-carrier protein] <=> trans-Dec-2-enoyl-[acp] + H2O (R04535, EC 4.2.1.59). Catalysed by 3-hydroxyacyl-[acyl-carrier-protein] dehydratase: fabZ.
16. trans-Dec-2-enoyl-[acp] <=> Decanoyl-[acp]. Decanoyl-[acp] + NAD+ <=> trans-Dec-2-enoyl-[acp] + NADH + H+ (R04961, EC 1.3.1.9). Catalysed by enoyl-[acyl-carrier protein] reductase I: CLI64_18575. Alternatively: Decanoyl-[acp] + NADP+ <=> trans-Dec-2-enoyl-[acp] + NADPH + H+ (R04962, EC 1.3.1.10). Catalysed by enoyl-[acyl-carrier protein] reductase I: CLI64_18575.
17. Decanoyl-[acp] + Malonyl-[acyl-carrier protein] => 3-Oxododecanoyl-[acp]. Decanoyl-[acp] + Malonyl-[acyl-carrier protein] <=> 3-Oxododecanoyl-[acp] + CO2 + Acyl-carrier protein (R04963, EC 2.3.1.179). Catalysed by 3-oxoacyl-[acyl-carrier-protein] synthase II: fabF, CLI64_18510.
18. 3-Oxododecanoyl-[acp] <=> (3R)-3-Hydroxydodecanoyl-[acyl-carrier protein]. (3R)-3-Hydroxydodecanoyl-[acyl-carrier protein] + NADP+ <=> 3-Oxododecanoyl-[acp] + NADPH + H+ (R04964, EC 1.1.1.100). Catalysed by 3-oxoacyl-[acyl-carrier protein] reductase: CLI64_05090, fabG, CLI64_17270, CLI64_09695.
19. (3R)-3-Hydroxydodecanoyl-[acyl-carrier protein] <=> trans-Dodec-2-enoyl-[acp]. (3R)-3-Hydroxydodecanoyl-[acyl-carrier protein] <=> trans-Dodec-2-enoyl-[acp] + H2O (R04965, EC 4.2.1.59). Catalysed by 3-hydroxyacyl-[acyl-carrier-protein] dehydratase: fabZ.
20. trans-Dodec-2-enoyl-[acp] <=> Dodecanoyl-[acyl-carrier protein]. Dodecanoyl-[acyl-carrier protein] + NAD+ <=> trans-Dodec-2-enoyl-[acp] + NADH + H+ (R04724, EC 1.3.1.9). Catalysed by enoyl-[acyl-carrier protein] reductase I: CLI64_18575. Alternatively: Dodecanoyl-[acyl-carrier protein] + NADP+ <=> trans-Dodec-2-enoyl-[acp] + NADPH + H+ (R04725, EC 1.3.1.10). Catalysed by enoyl-[acyl-carrier protein] reductase I: CLI64_18575.
21. Dodecanoyl-[acyl-carrier protein] + Malonyl-[acyl-carrier protein] => 3-Oxotetradecanoyl-[acp]. Dodecanoyl-[acyl-carrier protein] + Malonyl-[acyl-carrier protein] <=> 3-Oxotetradecanoyl-[acp] + CO2 + Acyl-carrier protein (R04726, EC 2.3.1.179). Catalysed by 3-oxoacyl-[acyl-carrier-protein] synthase II: fabF, CLI64_18510.
22. 3-Oxotetradecanoyl-[acp] <=> (3R)-3-Hydroxytetradecanoyl-[acyl-carrier protein]. (3R)-3-Hydroxytetradecanoyl-[acyl-carrier protein] + NADP+ <=> 3-Oxotetradecanoyl-[acp] + NADPH + H+ (R04566, EC 1.1.1.100). Catalysed by 3-oxoacyl-[acyl-carrier protein] reductase: CLI64_05090, fabG, CLI64_17270, CLI64_09695.
23. (3R)-3-Hydroxytetradecanoyl-[acyl-carrier protein] <=> trans-Tetradec-2-enoyl-[acp]. (3R)-3-Hydroxytetradecanoyl-[acyl-carrier protein] <=> trans-Tetradec-2-enoyl-[acp] + H2O (R04568, EC 4.2.1.59). Catalysed by 3-hydroxyacyl-[acyl-carrier-protein] dehydratase: fabZ.
24. trans-Tetradec-2-enoyl-[acp] <=> Tetradecanoyl-[acp]. Tetradecanoyl-[acp] + NAD+ <=> trans-Tetradec-2-enoyl-[acp] + NADH + H+ (R04966, EC 1.3.1.9). Catalysed by enoyl-[acyl-carrier protein] reductase I: CLI64_18575. Alternatively: Tetradecanoyl-[acp] + NADP+ <=> trans-Tetradec-2-enoyl-[acp] + NADPH + H+ (R04967, EC 1.3.1.10). Catalysed by enoyl-[acyl-carrier protein] reductase I: CLI64_18575.
25. Tetradecanoyl-[acp] + Malonyl-[acyl-carrier protein] => 3-Oxohexadecanoyl-[acp]. Tetradecanoyl-[acp] + Malonyl-[acyl-carrier protein] <=> 3-Oxohexadecanoyl-[acp] + CO2 + Acyl-carrier protein (R04968, EC 2.3.1.179). Catalysed by 3-oxoacyl-[acyl-carrier-protein] synthase II: fabF, CLI64_18510.
26. 3-Oxohexadecanoyl-[acp] <=> (3R)-3-Hydroxypalmitoyl-[acyl-carrier protein]. (3R)-3-Hydroxypalmitoyl-[acyl-carrier protein] + NADP+ <=> 3-Oxohexadecanoyl-[acp] + NADPH + H+ (R04543, EC 1.1.1.100). Catalysed by 3-oxoacyl-[acyl-carrier protein] reductase: CLI64_05090, fabG, CLI64_17270, CLI64_09695.
27. (3R)-3-Hydroxypalmitoyl-[acyl-carrier protein] <=> trans-Hexadec-2-enoyl-[acp]. (3R)-3-Hydroxypalmitoyl-[acyl-carrier protein] <=> trans-Hexadec-2-enoyl-[acp] + H2O (R04544, EC 4.2.1.59). Catalysed by 3-hydroxyacyl-[acyl-carrier-protein] dehydratase: fabZ.
28. trans-Hexadec-2-enoyl-[acp] <=> Hexadecanoyl-[acp]. Hexadecanoyl-[acp] + NAD+ <=> trans-Hexadec-2-enoyl-[acp] + NADH + H+ (R04969, EC 1.3.1.9). Catalysed by enoyl-[acyl-carrier protein] reductase I: CLI64_18575. Alternatively: Hexadecanoyl-[acp] + NADP+ <=> trans-Hexadec-2-enoyl-[acp] + NADPH + H+ (R04970, EC 1.3.1.10). Catalysed by enoyl-[acyl-carrier protein] reductase I: CLI64_18575.

[Reaction sequence 2 (genes listed for only part of it)]
1. Acetyl-CoA <=> Malonyl-CoA. ATP + Acetyl-CoA + HCO3- <=> ADP + Orthophosphate + Malonyl-CoA (R00742, EC 6.4.1.2). Catalysed by acetyl-CoA carboxylase, biotin carboxylase subunit: accC (CLI64_12805); acetyl-CoA carboxylase carboxyl transferase subunit alpha: CLI64_08845; acetyl-CoA carboxylase carboxyl transferase subunit beta: CLI64_22705; acetyl-CoA carboxylase biotin carboxyl carrier protein: accB (CLI64_04745).
2. Malonyl-CoA => Malonyl-[acyl-carrier protein]. Malonyl-CoA + Acyl-carrier protein <=> CoA + Malonyl-[acyl-carrier protein] (R01626, EC 2.3.1.39). Catalysed by [acyl-carrier-protein] S-malonyltransferase: fabD (CLI64_21375).
3. From the substrate of step 1: Acetyl-CoA => Acetyl-[acyl-carrier protein]. Reaction R01624. No gene is listed for this step.
4. Acetyl-[acyl-carrier protein] + Malonyl-[acyl-carrier protein] => Acetoacetyl-[acp]. Reaction R04355 (fabF, CLI64_18510), as in step 1 of reaction sequence 1.
  Alternative to steps 3-4: Acetyl-CoA + Malonyl-[acyl-carrier protein] => Acetoacetyl-[acp]. Acetyl-CoA + Malonyl-[acyl-carrier protein] <=> Acetoacetyl-[acp] + CoA + CO2 (R10707, EC 2.3.1.180). Catalysed by 3-oxoacyl-[acyl-carrier-protein] synthase III: CLI64_21370, CLI64_03740.

[Further reactions]
  Hexadecanoic acid => Palmitoyl-CoA. ATP + Hexadecanoic acid + CoA <=> AMP + Palmitoyl-CoA + Diphosphate (R01280, EC 6.2.1.3). Catalysed by long-chain-fatty-acid---CoA ligase: CLI64_11680.
  Acyl-[acyl-carrier protein] + Malonyl-[acyl-carrier protein] => 3-Oxoacyl-[acyl-carrier protein]. Acyl-[acyl-carrier protein] + Malonyl-[acyl-carrier protein] <=> 3-Oxoacyl-[acyl-carrier protein] + CO2 + Acyl-carrier protein (R02768, EC 2.3.1.179). Catalysed by 3-oxoacyl-[acyl-carrier-protein] synthase II: fabF, CLI64_18510.
  3-Oxoacyl-[acyl-carrier protein] <=> (3R)-3-Hydroxyacyl-[acyl-carrier protein]. (3R)-3-Hydroxyacyl-[acyl-carrier protein] + NADP+ <=> 3-Oxoacyl-[acyl-carrier protein] + NADPH + H+ (R02767, EC 1.1.1.100). Catalysed by 3-oxoacyl-[acyl-carrier protein] reductase: CLI64_05090, fabG, CLI64_17270, CLI64_09695.
  (3R)-3-Hydroxyacyl-[acyl-carrier protein] <=> trans-2,3-Dehydroacyl-[acyl-carrier protein]. (3R)-3-Hydroxyacyl-[acyl-carrier protein] <=> trans-2,3-Dehydroacyl-[acyl-carrier protein] + H2O (R10208, EC 4.2.1.59). Catalysed by 3-hydroxyacyl-[acyl-carrier-protein] dehydratase: fabZ.
  trans-2,3-Dehydroacyl-[acyl-carrier protein] <=> Acyl-[acyl-carrier protein]. Acyl-[acyl-carrier protein] + NAD+ <=> trans-2,3-Dehydroacyl-[acyl-carrier protein] + NADH + H+ (R01403, EC 1.3.1.9). Catalysed by enoyl-[acyl-carrier protein] reductase I: CLI64_18575.
  trans-2,3-Dehydroacyl-[acyl-carrier protein] <=> Acyl-[acyl-carrier protein]. Acyl-[acyl-carrier protein] + NADP+ <=> trans-2,3-Dehydroacyl-[acyl-carrier protein] + NADPH + H+ (R01404, EC 1.3.1.10). Catalysed by enoyl-[acyl-carrier protein] reductase I: CLI64_18575.
  Hexadecanoyl-[acp] + Malonyl-[acyl-carrier protein] => 3-Oxostearoyl-[acp]. Hexadecanoyl-[acp] + Malonyl-[acyl-carrier protein] <=> 3-Oxostearoyl-[acp] + Acyl-carrier protein + CO2 (R07762, EC 2.3.1.179). Catalysed by 3-oxoacyl-[acyl-carrier-protein] synthase II: fabF, CLI64_18510.
  3-Oxostearoyl-[acp] <=> (3R)-3-Hydroxyoctadecanoyl-[acyl-carrier protein]. 3-Oxostearoyl-[acp] + NADPH + H+ <=> (3R)-3-Hydroxyoctadecanoyl-[acyl-carrier protein] + NADP+ (R07763, EC 1.1.1.100). Catalysed by 3-oxoacyl-[acyl-carrier protein] reductase: CLI64_05090, fabG, CLI64_17270, CLI64_09695.
  (3R)-3-Hydroxyoctadecanoyl-[acyl-carrier protein] <=> (2E)-Octadecenoyl-[acp]. (3R)-3-Hydroxyoctadecanoyl-[acyl-carrier protein] <=> (2E)-Octadecenoyl-[acp] + H2O (R07764, EC 2.3.1.-, 4.2.1.-). Catalysed by 3-hydroxyacyl-[acyl-carrier-protein] dehydratase: fabZ.
  (2E)-Octadecenoyl-[acp] <=> Octadecanoyl-[acyl-carrier protein]. (2E)-Octadecenoyl-[acp] + NADH + H+ <=> Octadecanoyl-[acyl-carrier protein] + NAD+ (R07765, EC 1.3.1.9). Catalysed by enoyl-[acyl-carrier protein] reductase I: CLI64_18575.
  Long-chain fatty acid => Long-chain acyl-CoA. ATP + Long-chain fatty acid + CoA <=> AMP + Diphosphate + Long-chain acyl-CoA (R00390, EC 6.2.1.3). Catalysed by long-chain-fatty-acid---CoA ligase: CLI64_11680.

[Other genes on the map]
  CLI64_25905: acyl carrier protein [K02078]
  CLI64_03765: acyl carrier protein [K02078]

This pathway is Fatty acid biosynthesis - Nostoc sp. CENA543.
KEGG pathway noe00061
Class: Metabolism > Lipid metabolism

[Modules complete in this genome]
  beta-Oxidation, acyl-CoA synthesis (M00086)
  Fatty acid biosynthesis, initiation (M00082)
  Fatty acid biosynthesis, elongation (M00083)
